Organism: Panicum hallii
Source: MapMan bin assignment (PLAZA 5.0)

Condensin I/II complex (2):
Pahal.3G228500, Pahal.5G052900

Condensin I complex (3):
Pahal.2G476200, Pahal.4G277800, Pahal.5G296700

Condensin II complex (4):
Pahal.3G325000, Pahal.3G324500, Pahal.3G455000, Pahal.9G165800

MapMan bin: Cell cycle organisation > mitosis and meiosis > chromatin condensation
Identifier: 13.3.1
Parent bin: Cell cycle organisation > mitosis and meiosis
Child terms with annotated genes: Cell cycle organisation > mitosis and meiosis > chromatin condensation > condensin I/II complex (2); Cell cycle organisation > mitosis and meiosis > chromatin condensation > condensin I complex (3); Cell cycle organisation > mitosis and meiosis > chromatin condensation > condensin II complex (4)
